Pathway: Protein export - Paenibacillus roseipurpureus
KEGG pathway proo03060
Organism: Paenibacillus roseipurpureus (Prokaryotes > Bacteria > Bacilli > Paenibacillus)
Genes are placed on KEGG's reference pathway by orthology. The organism may not use every step.
Class: Genetic Information Processing > Folding, sorting and degradation

Genes
* secY (MJB10_24870): (GenBank) preprotein translocase subunit SecY [K03076]
* secE (MJB10_25045): (GenBank) preprotein translocase subunit SecE [K03073]
* secG (MJB10_01425): (GenBank) preprotein translocase subunit SecG [K03075]
* secD (MJB10_07195): (GenBank) protein translocase subunit SecD [K12257]
* yajC (MJB10_07160): (GenBank) preprotein translocase subunit YajC [K03210]
* yidC (MJB10_26610): (GenBank) membrane protein insertase YidC [K03217]
* secA (MJB10_00620): (GenBank) preprotein translocase subunit SecA [K03070; EC 7.4.2.8]
* ffh (MJB10_11170): (GenBank) signal recognition particle protein [K03106; EC 3.6.5.4]
* ftsY (MJB10_11160): (GenBank) signal recognition particle-docking protein FtsY [K03110]
* tatA (MJB10_13255): (GenBank) twin-arginine translocase TatA/TatE family subunit [K03116]
* MJB10_19065: twin-arginine translocase TatA/TatE family subunit [K03116]
* tatC (MJB10_13250): (GenBank) twin-arginine translocase subunit TatC [K03118]
* tatC (MJB10_22810): (GenBank) twin-arginine translocase subunit TatC [K03118]
* lepB (MJB10_02335): (GenBank) signal peptidase I [K03100; EC 3.4.21.89]
* lepB (MJB10_05300): (GenBank) signal peptidase I [K03100; EC 3.4.21.89]
* lepB (MJB10_11200): (GenBank) signal peptidase I [K03100; EC 3.4.21.89]
* lepB (MJB10_18000): (GenBank) signal peptidase I [K03100; EC 3.4.21.89]
* lepB (MJB10_21310): (GenBank) signal peptidase I [K03100; EC 3.4.21.89]
* lspA (MJB10_10310): (GenBank) signal peptidase II [K03101; EC 3.4.23.36]
